Pathway: Benzoate degradation - Fluviicola taffensis
KEGG pathway fte00362
Organism: Fluviicola taffensis (Prokaryotes > Bacteria > Bacteroidota > Fluviicola)
Projected from a reference pathway through KEGG orthologs, so not all of it need apply to this organism.
Class: Metabolism > Xenobiotics biodegradation and metabolism

[Reactions]
- 2-Hydroxymuconate semialdehyde => 2-Hydroxymuconate. 2-Hydroxymuconate semialdehyde + NAD+ + H2O <=> 2-Hydroxymuconate + NADH + H+ (R02762, EC 1.2.1.85). Catalysed by aminomuconate-semialdehyde/2-hydroxymuconate-6-semialdehyde dehydrogenase: Fluta_1400.
- 3-Oxoadipyl-CoA => Succinyl-CoA + Acetyl-CoA. Succinyl-CoA + Acetyl-CoA <=> CoA + 3-Oxoadipyl-CoA (R00829, EC 2.3.1.16, 2.3.1.174). Catalysed by acetyl-CoA acyltransferase: Fluta_2447; 3-oxoadipyl-CoA thiolase: Fluta_2912.
- 3-Hydroxypimeloyl-CoA => 3-Oxopimeloyl-CoA. 3-Hydroxypimeloyl-CoA + NAD+ <=> 3-Oxopimeloyl-CoA + NADH + H+ (R05305, EC 1.1.1.35). Catalysed by 3-hydroxyacyl-CoA dehydrogenase: Fluta_2448.
- 3-Oxopimeloyl-CoA => Glutaryl-CoA. 3-Oxopimeloyl-CoA + CoA <=> Glutaryl-CoA + Acetyl-CoA (R05586, EC 2.3.1.16). Catalysed by acetyl-CoA acyltransferase: Fluta_2447.
- Glutaryl-CoA => Crotonoyl-CoA. Glutaryl-CoA + Electron-transferring flavoprotein <=> Crotonoyl-CoA + Reduced electron-transferring flavoprotein + CO2 (R02488, EC 1.3.8.6). Catalysed by glutaryl-CoA dehydrogenase: Fluta_0483, Fluta_1346.
- (S)-3-Hydroxybutanoyl-CoA => Acetoacetyl-CoA. (S)-3-Hydroxybutanoyl-CoA + NADP+ <=> Acetoacetyl-CoA + NADPH + H+ (R01976, EC 1.1.1.157). Catalysed by 3-hydroxybutyryl-CoA dehydrogenase: Fluta_2490, Fluta_2801.
- Acetoacetyl-CoA => Acetyl-CoA. 2 Acetyl-CoA <=> CoA + Acetoacetyl-CoA (R00238, EC 2.3.1.16, 2.3.1.9). Catalysed by acetyl-CoA C-acetyltransferase: Fluta_3439; acetyl-CoA acyltransferase: Fluta_2447.
